Organism: Postia placenta MAD-698-R-SB12. Proteins placed by automatic annotation (unreviewed entries).

Member: nitrite reductase [NAD(P)H] (EC 1.7.1.4); nitrite reductase (NADH) (EC 1.7.1.15). Genes: POSPLADRAFT_1043314 (A0A1X6NHU4)
  NH4(+) + 3 NAD(+) + 2 H2O = nitrite + 3 NADH + 5 H(+) [RHEA:24628]
  NH4(+) + 3 NADP(+) + 2 H2O = nitrite + 3 NADPH + 5 H(+) [RHEA:24632]

Pathway: nitrate reduction (assimilation) (nitrogen metabolism) in Postia placenta MAD-698-R-SB12.
